Organism: Triticum turgidum
Source: MapMan bin assignment (PLAZA 5.0)

Genes assigned to this bin (4):
TRITD7Bv1G198410, TRITD7Av1G061560, TRITD7Av1G249880, TRITD7Bv1G038690

MapMan bin: Photosynthesis > photophosphorylation > photosystem II > repair and reassembly cycle > protease (FtsH2/8)
Identifier: 1.1.1.4.2
Parent bin: Photosynthesis > photophosphorylation > photosystem II > repair and reassembly cycle
